# Riboflavin metabolism - Psychromonas ingrahamii
KEGG pathway pin00740
Organism: Psychromonas ingrahamii (Prokaryotes > Bacteria > other Gammaproteobacteria > Psychromonas)
The steps and any description are KEGG's general ones. This genome's genes are matched to them by orthology.
Class: Metabolism > Metabolism of cofactors and vitamins

Riboflavin biosynthesis, plants and bacteria, GTP => riboflavin/FMN/FAD (module M00125, complete in this genome)
Step 1: GTP => 2,5-Diamino-6-(5-phospho-D-ribosylamino)pyrimidin-4(3H)-one. GTP + 4 H2O <=> Formate + 2,5-Diamino-6-(5-phospho-D-ribosylamino)pyrimidin-4(3H)-one + 2 Orthophosphate (R00425, EC 3.5.4.25). Catalysed by GTP cyclohydrolase II: Ping_0518; 3,4-dihydroxy 2-butanone 4-phosphate synthase / GTP cyclohydrolase II: Ping_1442.
Step 2: 2,5-Diamino-6-(5-phospho-D-ribosylamino)pyrimidin-4(3H)-one => 5-Amino-6-(5'-phosphoribosylamino)uracil. 2,5-Diamino-6-(5-phospho-D-ribosylamino)pyrimidin-4(3H)-one + H2O <=> 5-Amino-6-(5'-phosphoribosylamino)uracil + Ammonia (R03459, EC 3.5.4.26). Catalysed by diaminohydroxyphosphoribosylaminopyrimidine deaminase / 5-amino-6-(5-phosphoribosylamino)uracil reductase: Ping_1440.
Step 3: 5-Amino-6-(5'-phosphoribosylamino)uracil => 5-Amino-6-(5'-phospho-D-ribitylamino)uracil. 5-Amino-6-(5'-phospho-D-ribitylamino)uracil + NADP+ <=> 5-Amino-6-(5'-phosphoribosylamino)uracil + NADPH + H+ (R03458, EC 1.1.1.193). Catalysed by diaminohydroxyphosphoribosylaminopyrimidine deaminase / 5-amino-6-(5-phosphoribosylamino)uracil reductase: Ping_1440.
Step 4: 5-Amino-6-(5'-phospho-D-ribitylamino)uracil => 5-Amino-6-(1-D-ribitylamino)uracil. 5-Amino-6-(5'-phospho-D-ribitylamino)uracil + H2O <=> 5-Amino-6-(1-D-ribitylamino)uracil + Orthophosphate (R07280, EC 3.1.3.104). Catalysed by FMN hydrolase / 5-amino-6-(5-phospho-D-ribitylamino)uracil phosphatase: Ping_0009.
Step 5: New starting compound: D-Ribulose 5-phosphate => L-3,4-Dihydroxybutan-2-one 4-phosphate. D-Ribulose 5-phosphate <=> L-3,4-Dihydroxybutan-2-one 4-phosphate + Formate (R07281, EC 4.1.99.12). Catalysed by 3,4-dihydroxy 2-butanone 4-phosphate synthase / GTP cyclohydrolase II: Ping_1442.
Step 6: 5-Amino-6-(1-D-ribitylamino)uracil + L-3,4-Dihydroxybutan-2-one 4-phosphate => 6,7-Dimethyl-8-(D-ribityl)lumazine. 5-Amino-6-(1-D-ribitylamino)uracil + L-3,4-Dihydroxybutan-2-one 4-phosphate <=> 6,7-Dimethyl-8-(D-ribityl)lumazine + 2 H2O + Orthophosphate (R04457, EC 2.5.1.78). Catalysed by 6,7-dimethyl-8-ribityllumazine synthase: Ping_1443.
Step 7: 6,7-Dimethyl-8-(D-ribityl)lumazine => Riboflavin. 2 6,7-Dimethyl-8-(D-ribityl)lumazine <=> Riboflavin + 5-Amino-6-(1-D-ribitylamino)uracil (R00066, EC 2.5.1.9). Catalysed by riboflavin synthase: Ping_1441, Ping_3144.
Step 8: Riboflavin => FMN. ATP + Riboflavin <=> ADP + FMN (R00549, EC 2.7.1.26). Catalysed by riboflavin kinase / FMN adenylyltransferase: Ping_3272.
Step 9: FMN => FAD. ATP + FMN <=> Diphosphate + FAD (R00161, EC 2.7.7.2). Catalysed by riboflavin kinase / FMN adenylyltransferase: Ping_3272.

Further reactions
- FMN => Riboflavin. FMN + H2O <=> Riboflavin + Orthophosphate (R00548, EC 3.1.3.102). Catalysed by FMN hydrolase / 5-amino-6-(5-phospho-D-ribitylamino)uracil phosphatase: Ping_0009.
- Riboflavin => Reduced riboflavin. Reduced riboflavin + NADP+ <=> Riboflavin + NADPH + H+ (R05707, EC 1.5.1.41). Catalysed by NAD(P)H-flavin reductase: Ping_3187.
- FMN => Reduced FMN. Reduced FMN + NAD+ <=> FMN + NADH + H+ (R05705, EC 1.5.1.41). Catalysed by NAD(P)H-flavin reductase: Ping_3187.
- Dimethylallyl phosphate + Reduced FMN => Prenylated FMNH2. Dimethylallyl phosphate + Reduced FMN <=> Prenylated FMNH2 + Orthophosphate (R11225, EC 2.5.1.129). Catalysed by flavin prenyltransferase: Ping_0827.
- Riboflavin => Reduced riboflavin. Reduced riboflavin + NAD+ <=> Riboflavin + NADH + H+ (R09750, EC 1.5.1.41). Catalysed by NAD(P)H-flavin reductase: Ping_3187.
- Dimethylallyl diphosphate => Dimethylallyl phosphate. Dimethylallyl diphosphate + H2O <=> Dimethylallyl phosphate + Orthophosphate (R12896, EC 3.6.1.-). Catalysed by ADP-ribose diphosphatase: Ping_3359.
- Prenol => Dimethylallyl phosphate. Prenol + ATP <=> Dimethylallyl phosphate + ADP (R12897, EC 2.7.1.-). Catalysed by hydroxyethylthiazole kinase: Ping_2373.

Modules complete in this genome
- Riboflavin biosynthesis, plants and bacteria, GTP => riboflavin/FMN/FAD (M00125)
